Organism: Caballeronia arationis. Proteins placed by automatic annotation (unreviewed entries).

Sub-pathway: UMP from uracil
Step 1 of 1: uracil phosphoribosyltransferase (EC 2.4.2.9). Genes: upp (SAMN05446927_5479, A0A7Z7N4N6)
  UMP + diphosphate = 5-phospho-alpha-D-ribose 1-diphosphate + uracil [RHEA:13017]

Pathway: UMP biosynthesis via salvage pathway (pyrimidine metabolism) in Caballeronia arationis.
